Gut microbiome atlas model msp_0024: Glycine, serine and threonine metabolism
Organism: Hungatella effluvii (metagenomic species pangenome msp_0024)
26 reactions.
The model file names no subsystems; reactions are grouped by the subsystem or pathway that their identifiers have in BiGG, VMH, KEGG or MetaCyc, so a group may be only a fragment of its pathway.

reaction | equation | compartment | EC | gene rule | PMID
rxn00274: Succinyl-CoA:glycine C-succinyl-transferase(decarboxylating) | CoA + L-2-Amino-acetoacetate => Acetyl-CoA + Glycine | cytosol | 2.3.1.29, 2.3.1.37 | - | -
rxn00275: Glycine:2-oxoglutarate aminotransferase | 2-Oxoglutarate + Glycine <=> L-Glutamate + Glyoxalate | cytosol | 2.6.1.4 | - | -
rxn02914: 3-Phosphoserine:2-oxoglutarate aminotransferase | 2-Oxoglutarate + phosphoserine <=> L-Glutamate + 3-Phosphonooxypyruvate | cytosol | 2.6.1.52 | - | -
rxn04786: L-2,4-diaminobutyrate:2-oxoglutarate 4-aminotransferase | L-Glutamate + L-Aspartate4-semialdehyde <=> 2-Oxoglutarate + L-2,4-Diaminobutyrate | cytosol | 2.6.1.76 | - | -
rxn01101: 3-Phospho-D-glycerate:NAD+ 2-oxidoreductase | NADH + H+ + 3-Phosphonooxypyruvate => NAD + 3-Phosphoglycerate | cytosol | 1.1.1.95 | - | -
rxn00424: L-Serine:glyoxylate aminotransferase | Glyoxalate + L-Serine <=> Glycine + Hydroxypyruvate | cytosol | 2.6.1.45 | - | -
rxn00541: L-Threonine acetaldehyde-lyase | Glycine + Acetaldehyde => L-Threonine | cytosol | 4.1.2.5 | - | -
rxn00737: L-threonine ammonia-lyase | L-Threonine => NH3 + 2-Oxobutyrate | cytosol | 4.3.1.19 | - | -
rxn00742: L-Cystathionine Lysteine-lyase (deaminating) | H2O + Cystathionine <=> NH3 + L-Cysteine + 2-Oxobutyrate | cytosol | 4.4.1.1 | - | -
rxn00692: 5,10-Methylenetetrahydrofolate:glycine hydroxymethyltransferase | H2O + Glycine + 5-10-Methylenetetrahydrofolate <=> L-Serine + Tetrahydrofolate | cytosol | 2.1.2.1 | - | -
rxn00165: L-serine ammonia-lyase | L-Serine => NH3 + Pyruvate | cytosol | 4.2.1.13, 4.3.1.15, 4.3.1.17, 4.3.1.19 | - | -
rxn00422: L-Serine:pyruvate aminotransferase | Pyruvate + L-Serine <=> L-Alanine + Hydroxypyruvate | cytosol | 2.6.1.51 | - | -
rxn01011: D-Glycerate:NADP+ 2-oxidoreductase | NADH + H+ + Hydroxypyruvate => NAD + Glycerate | cytosol | 1.1.1.26, 1.1.1.29, 1.1.1.81 | - | -
rxn01013: D-Glycerate:NADP+ 2-oxidoreductase | NADPH + H+ + Hydroxypyruvate => NADP + Glycerate | cytosol | 1.1.1.79, 1.1.1.81 | - | -
rxn01964: L-Serine hydro-lyase (adding indoleglycerol-phosphate) | L-Serine + Indoleglycerol phosphate => H2O + L-Tryptophan + Glyceraldehyde3-phosphate | cytosol | 4.2.1.20 | - | -
rxn06600: S-aminomethyldihydrolipoylprotein:(6S)-tetrahydrofolate | Tetrahydrofolate + S-Aminomethyldihydrolipoylprotein <=> NH3 + 5-10-Methylenetetrahydrofolate + Dihydrolipolprotein | cytosol | 2.1.2.10 | - | -
rxn06493: dihydrolipoylprotein:NAD+ oxidoreductase | NAD + Dihydrolipolprotein <=> NADH + H+ + Lipoylprotein | cytosol | 1.8.1.4 | - | -
rxn06377: glycine:lipoylprotein oxidoreductase (decarboxylating and | Glycine + H+ + Lipoylprotein => CO2 + S-Aminomethyldihydrolipoylprotein | cytosol | 1.4.4.2 | - | -
rxn00337: ATP:L-aspartate 4-phosphotransferase | ATP + L-Aspartate + H+ <=> ADP + 4-Phospho-L-aspartate | cytosol | 2.7.2.4 | - | -
rxn01643: L-Aspartate-4-semialdehyde:NADP+ oxidoreductase (phosphorylating) | NADP + Phosphate + L-Aspartate4-semialdehyde <=> NADPH + 4-Phospho-L-aspartate | cytosol | 1.2.1.11 | - | -
rxn00420: L-O-Phosphoserine phosphohydrolase | H2O + phosphoserine => Phosphate + L-Serine + H+ | cytosol | 3.1.3.3 | - | -
rxn00433: Sarcosine:oxygen oxidoreductase (demethylating) | H2O + O2 + Sarcosine => H2O2 + Glycine + Formaldehyde | cytosol | 1.5.3.1 | - | -
rxn01068: L-Threonine:NAD+ oxidoreductase | NADH + H+ + L-2-Amino-acetoacetate => NAD + L-Threonine | cytosol | 1.1.1.103 | - | -
rxn01300: ATP:L-homoserine O-phosphotransferase | ATP + L-Homoserine => ADP + O-Phospho-L-homoserine | cytosol | 2.7.1.39 | - | -
rxn01069: O-Phospho-L-homoserine phospho-lyase (adding water) | H2O + O-Phospho-L-homoserine => Phosphate + H+ + L-Threonine | cytosol | 4.2.3.1, 4.2.99.2 | - | -
rxn04142: L-Allothreonine acetaldehyde-lyase | L-Allothreonine => Glycine + Acetaldehyde | cytosol | 4.1.2.5 | - | -